A KEGG organism pathway
Organism: Anoxybacteroides amylolyticum (Prokaryotes > Bacteria > Bacilli > Anoxybacteroides)
The steps and any description are KEGG's general ones. This genome's genes are matched to them by orthology.

## Reaction sequence 1
1) L-Aspartate => Iminoaspartate. L-Aspartate + Oxygen <=> Iminoaspartate + Hydrogen peroxide (R00481, EC 1.4.3.16). Catalysed by L-aspartate oxidase: nadB (GFC30_2855).
2) Iminoaspartate => Quinolinate. Quinolinate + 2 H2O + Orthophosphate <=> Iminoaspartate + Glycerone phosphate (R04292, EC 2.5.1.72). Catalysed by quinolinate synthase: nadA (GFC30_2853).
3) Quinolinate => Nicotinate D-ribonucleotide. Nicotinate D-ribonucleotide + Diphosphate + CO2 <=> Quinolinate + 5-Phospho-alpha-D-ribose 1-diphosphate (R03348, EC 2.4.2.19). Catalysed by nicotinate-nucleotide pyrophosphorylase (carboxylating): nadC (GFC30_2854).
4) Nicotinate D-ribonucleotide <=> Deamino-NAD+. ATP + Nicotinate D-ribonucleotide <=> Diphosphate + Deamino-NAD+ (R03005, EC 2.7.7.18). Catalysed by nicotinate-nucleotide adenylyltransferase: nadD (GFC30_2718).
5) Deamino-NAD+ => NAD+. ATP + Deamino-NAD+ + Ammonia <=> AMP + Diphosphate + NAD+ (R00189, EC 6.3.1.5). Catalysed by NAD+ synthase: nadE (GFC30_2850).

## Further reactions
* Nicotinate D-ribonucleotide <=> Nicotinate. Nicotinate D-ribonucleotide + Diphosphate + ADP + Orthophosphate <=> Nicotinate + 5-Phospho-alpha-D-ribose 1-diphosphate + ATP + H2O + H+ (R01724, EC 6.3.4.21). Catalysed by nicotinate phosphoribosyltransferase: GFC30_3108.
* Nicotinate D-ribonucleoside <=> Nicotinate. Nicotinate D-ribonucleoside + Orthophosphate <=> Nicotinate + alpha-D-Ribose 1-phosphate + H+ (R02295, EC 2.4.2.1). Catalysed by purine-nucleoside phosphorylase: GFC30_2510; purine-nucleoside phosphorylase: deoD (GFC30_1874).
* Nicotinamide D-ribonucleotide <=> NAD+. ATP + Nicotinamide D-ribonucleotide <=> Diphosphate + NAD+ (R00137, EC 2.7.7.18). Catalysed by nicotinate-nucleotide adenylyltransferase: nadD.
* NAD+ => NADP+. ATP + NAD+ <=> ADP + NADP+ (R00104, EC 2.7.1.23). Catalysed by NAD+ kinase: GFC30_1166, GFC30_3084.
* NAD+ => Nicotinamide. NAD+ + Histone N6-acetyl-L-lysine + H2O <=> Nicotinamide + Histone-L-lysine + O-Acetyl-ADP-ribose + H+ (R10633, EC 2.3.1.286). Catalysed by NAD-dependent protein deacetylase/lipoamidase: cobB (GFC30_2246).
* NAD+ => Nicotinamide. NAD+ + Protein N6-acetyl-L-lysine + H2O <=> Nicotinamide + Protein lysine + O-Acetyl-ADP-ribose + H+ (R10634, EC 2.3.1.286). Catalysed by NAD-dependent protein deacetylase/lipoamidase: cobB.
* Nicotinamide-beta-riboside <=> Nicotinamide. Nicotinamide-beta-riboside + Orthophosphate <=> Nicotinamide + alpha-D-Ribose 1-phosphate (R02294, EC 2.4.2.1). Catalysed by purine-nucleoside phosphorylase: GFC30_2510; purine-nucleoside phosphorylase: deoD.

Name of this pathway: Nicotinate and nicotinamide metabolism - Anoxybacteroides amylolyticum
KEGG pathway aamy00760
Class: Metabolism > Metabolism of cofactors and vitamins

## Modules complete in this genome
* NAD biosynthesis, aspartate => quinolinate => NAD (M00115)
